Carbohydrate-active enzymes of one genome, by CAZy family (locus or protein name [GenBank protein]).
Glycoside Hydrolases (GH) in 29 proteins; GlycosylTransferases (GT) in 48 proteins; Carbohydrate Esterases (CE) in 14 proteins; Carbohydrate-Binding Modules (CBM) in 5 proteins

GH3
  RN08_0269 [AMC57696.1]
  RN08_0211 [AMC57638.1]
GH5
  RN08_3411 [AMC60838.1]
GH6
  RN08_0071 [AMC57498.1]
GH12
  RN08_1224 (fragment) [AMC58651.1]
GH13
  RN08_0146 [AMC57573.1]
  RN08_1752 [AMC59179.1]
  RN08_1486 [AMC58913.1]
  RN08_2739 [AMC60166.1]
GH15
  RN08_2665 [AMC60092.1]
GH16
  RN08_0359 [AMC57786.1]
GH23
  RN08_4292 (fragment) [AMC61719.1]
GH38
  RN08_0723 [AMC58150.1]
GH57
  RN08_3341 [AMC60768.1]
GH65
  RN08_2221 [AMC59648.1]
  RN08_3752 [AMC61179.1]
GH76
  RN08_0410 [AMC57837.1]
GH77
  RN08_1982 [AMC59409.1]
GH92
  RN08_0656 [AMC58083.1]
GH183
  RN08_4089 [AMC61516.1]
GHnc
  RN08_2650 [AMC60077.1]
  RN08_2090 [AMC59517.1]
  RN08_1142 [AMC58569.1]
  RN08_2718 [AMC60145.1]
  RN08_1374 [AMC58801.1]
  RN08_2800 [AMC60227.1]
GT1
  RN08_1710 [AMC59137.1]
  RN08_3262 (fragment) [AMC60689.1]
  RN08_3265 [AMC60692.1]
  RN08_1712 [AMC59139.1]
  RN08_3024 [AMC60451.1]
GT2
  RN08_4171 [AMC61598.1]
  RN08_1681 [AMC59108.1]
  RN08_4202 [AMC61629.1]
  RN08_1702 [AMC59129.1]
  RN08_1701 (fragment) [AMC59128.1]
  RN08_2273 (fragment) [AMC59700.1]
  RN08_3260 (fragment) [AMC60687.1]
  RN08_4175 [AMC61602.1]
  RN08_3261 (fragment) [AMC60688.1]
  RN08_1698 [AMC59125.1]
  RN08_0604 [AMC58031.1]
  RN08_3601 [AMC61028.1]
  RN08_1696 [AMC59123.1]
  RN08_4004 [AMC61431.1]
  RN08_2272 (fragment) [AMC59699.1]
  RN08_0776 [AMC58203.1]
GT4
  RN08_2426 [AMC59853.1]
  RN08_0540 [AMC57967.1]
  RN08_0623 [AMC58050.1]
  RN08_1355 [AMC58782.1]
  RN08_2891 [AMC60318.1]
  RN08_1951 [AMC59378.1]
  RN08_3342 [AMC60769.1]
  RN08_0255 [AMC57682.1]
GT20
  RN08_3848 [AMC61275.1]
GT28
  RN08_2388 (fragment) [AMC59815.1]
GT35
  RN08_1487 [AMC58914.1]
GT39
  RN08_1120 [AMC58547.1]
GT51
  RN08_4059 [AMC61486.1]
  RN08_0059 [AMC57486.1]
GT53
  RN08_4185 [AMC61612.1]
  RN08_4183 [AMC61610.1]
  RN08_4186 [AMC61613.1]
GT81
  RN08_1351 [AMC58778.1]
GT83
  RN08_1808 (fragment) [AMC59235.1]
GT85
  RN08_4181 [AMC61608.1]
GT87
  RN08_2418 [AMC59845.1]
  RN08_1302 [AMC58729.1]
GT89
  RN08_4199 [AMC61626.1]
GT119
  RN08_2389 [AMC59816.1]
  RN08_0022 [AMC57449.1]
GTnc
  RN08_2957 [AMC60384.1]
  RN08_1711 [AMC59138.1]
CE1
  RN08_4198 (fragment) [AMC61625.1]
  RN08_0149 [AMC57576.1]
  RN08_4197 [AMC61624.1]
  RN08_2092 [AMC59519.1]
CE4
  RN08_1231 [AMC58658.1]
CE5
  RN08_4107 [AMC61534.1]
  RN08_2546 [AMC59973.1]
  RN08_1955 [AMC59382.1]
  RN08_2194 [AMC59621.1]
  RN08_3814 [AMC61241.1]
  RN08_3813 [AMC61240.1]
CE9
  RN08_3678 [AMC61105.1]
CE14
  RN08_1314 [AMC58741.1]
  RN08_1213 [AMC58640.1]
CBM13
  RN08_1586 [AMC59013.1]
CBM48+GH13
  RN08_1753 [AMC59180.1]
  RN08_1751 [AMC59178.1]
  RN08_1485 [AMC58912.1]
CBM50+CBM50+CBM50
  RN08_1441 [AMC58868.1]

Name of this entry: Mycobacterium tuberculosis variant microti 12.